Organism: Fragaria vesca
Source: MapMan bin assignment (PLAZA 5.0)

Proton:monovalent cation antiporter (24):
FvH4_7g25210, FvH4_5g03730, FvH4_3g39831, FvH4_4g21880, FvH4_3g23050, FvH4_7g25300, FvH4_5g31470, FvH4_1g25710, FvH4_6g14510, FvH4_7g25310, FvH4_5g03731, FvH4_7g25290, FvH4_3g39830, FvH4_6g14150, FvH4_7g01210, FvH4_1g24460, FvH4_7g14610, FvH4_7g25250, FvH4_3g43690, FvH4_7g01800, FvH4_3g39730, FvH4_7g25390, FvH4_6g14141, FvH4_5g20830

Proton:potassium cation antiporter (8):
FvH4_1g07180, FvH4_1g27662, FvH4_1g27770, FvH4_1g30480, FvH4_2g11000, FvH4_2g32020, FvH4_7g13660, FvH4_7g28310

MapMan bin: Solute transport > carrier-mediated transport > CPA superfamily > CPA-2 family
Identifier: 24.2.8.2
Parent bin: Solute transport > carrier-mediated transport > CPA superfamily
Child terms with annotated genes: Solute transport > carrier-mediated transport > CPA superfamily > CPA-2 family > proton:monovalent cation antiporter (CHX) (24); Solute transport > carrier-mediated transport > CPA superfamily > CPA-2 family > proton:potassium cation antiporter (KEA) (8)
